glycine biosynthesis III

Organism: Hordeum vulgare subsp. vulgare
Source: BarleyCyc enzyme list, placed on PMN pathways by enzyme name (computationally predicted pathway/genome database)

Identifier: GLYSYN-ALA-PWY
Pathway class: Glycine Biosynthesis
Evidence in the reference record: computational

Summary (from the reference record of this pathway):
General Background

Saccharomyces cerevisiae can biosynthesize glycine via three different pathways.

When the cells are grown with glucose as the carbon source, two alternative pathways operate. In one pathway L-threonine aldolase, encoded by GLY1, produces glycine from L-threonine (which is produced from the glycolytic intermediate oxaloacetate) (see glycine biosynthesis IV). In the other pathway glycine is formed from L-serine (a product of 3-phospho-D-glycerate, another glycolytic intermediate) via two serine hydroxymethyltransferases - a cytosolic enzyme (SHMT2) and a mitochondrial enzyme (SHMT1) (see glycine biosynthesis I). The two isoforms are reported to work in opposite directions, depending on the culture conditions [PMID 9398220].

When the cells are grown with a non-fermentable carbon source, such as ethanol and acetate, glycine is produced from glyoxylate, a product of the glyoxylate cycle, by the enzyme alanine--glyoxylate aminotransferase 1 (see glycine biosynthesis III).

About This Pathway

alanine--glyoxylate aminotransferase 1 is one of three different enzymes used for glycine synthesis in Saccharomyces cerevisiae. This enzyme is active only during growth on non-fermentable carbon sources, and enables Saccharomyces cerevisiae to grow on ethanol as sole carbon source, by alleviating the need for glycolytic intermediates as the precursors for glycine [PMID 14745783].

Alanine--glyoxylate transaminase is widely distributed, and has been documented in archaea, bacteria and eukaryota.

Reactions in order:
1. glyoxylate + L-alanine <=> glycine + pyruvate (EC 2.6.1.44; ALANINE--GLYOXYLATE-AMINOTRANSFERASE-RXN)
   enzyme: serine--pyruvate aminotransferase, encoded by HORVU.MOREX.r3.4HG0403790, HORVU.MOREX.r3.7HG0678990, HORVU.MOREX.r3.2HG0156760, HORVU.MOREX.r3.1HG0071400

Genes (4): HORVU.MOREX.r3.4HG0403790, HORVU.MOREX.r3.7HG0678990, HORVU.MOREX.r3.2HG0156760, HORVU.MOREX.r3.1HG0071400
